A6K8V5
Organism: Rattus norvegicus (translated from human by orthology)
Evidence: text mining, prediction, high-throughput screens or automatic expansion of pathway diagrams; not curated as such by hand
Identifier: A6K8V5

Text-mined or predicted regulation:
1. Hes1 (Transcription factor HES-1) induces transcription of A6K8V5 [ExTRI; PMID 12949072]
2. Tfap2a induces transcription of A6K8V5 [ExTRI; PMID 9284822]
3. Transcription factors without a cited paper, each regulates transcription of A6K8V5: A0A8I5ZMQ8, A6KC47, Egr1, Esr1, Zfp263 [PAZAR, DoRothEA confidence D]; A6HRJ3, Mbd1 [ReMap, DoRothEA confidence D]